Organism: Xenopus tropicalis

Inferred computationally, by protein orthology, from the curated human pathway; names of forms and residue numbers follow that pathway's proteins.

Steps, following the curated links (steps without a link are placed after those that make their inputs):

(1) Activated type I receptor phosphorylates SMAD2/3 directly
Inputs: 2 ATP [cytosol] + TGFB1:p-TGFBR:ZFYVE9:SMAD2/3 [early endosome membrane]
Outputs: 2 ADP [cytosol] + TGFB1:p-TGFBR:ZFYVE9:p-2S-SMAD2,3 [early endosome membrane]
Enzyme or catalyst: TGFB1:p-TGFBR:ZFYVE9:SMAD2/3 [early endosome membrane], transmembrane receptor protein serine/threonine kinase activity (active unit: p-TGFBR1) (EC 2.7.11.30)
Where:
  TGFB1:p-TGFBR:ZFYVE9:SMAD2/3 = complex of p-TGFBR1, TGFBR2 homodimer, Ghost homologue of ZFYVE9-1, Dimeric TGFB1, SMAD2
  p-TGFBR1 = complex of 2 p-4S,T185,T186-TGFBR1 (tgfbr1)
  p-4S,T185,T186-TGFBR1 (tgfbr1): with O-phospho-L-serine at 165, O-phospho-L-threonine at 185, O-phospho-L-threonine at 186, O-phospho-L-serine at 187, O-phospho-L-serine at 189, O-phospho-L-serine at 191
  TGFBR2 homodimer = complex of 2 TGFBR2
  Dimeric TGFB1 = complex of 2 TGFB1
  TGFB1:p-TGFBR:ZFYVE9:p-2S-SMAD2,3 = complex of p-TGFBR1, TGFBR2 homodimer, Ghost homologue of ZFYVE9-1, Dimeric TGFB1, phospho-smad2 {O-phospho-L-serine at 465, O-phospho-L-serine at 467}
Evidence (PubMed): 11100470
Leads to: step 2

(2) Phosphorylated SMAD2/3 dissociates from TGFBR
Inputs: TGFB1:p-TGFBR:ZFYVE9:p-2S-SMAD2,3 [early endosome membrane]
Outputs: TGFB1:p-TGFBR:ZFYVE9 [early endosome membrane] + phospho-smad2 {O-phospho-L-serine at 465, O-phospho-L-serine at 467} [cytosol]
Where:
  TGFB1:p-TGFBR:ZFYVE9 = complex of p-TGFBR1, TGFBR2 homodimer, Ghost homologue of ZFYVE9-1, Dimeric TGFB1
Evidence (PubMed): 15350224, 8980228, 9311995, 9346966
Leads to: step 3
Leads on, in another pathway, to: PMEPA1 sequesters phosphorylated SMAD2/3; MTMR4 binds phosphorylated SMAD2/3

(3) Phosphorylated SMAD2 and SMAD3 form a complex with SMAD4
Inputs: 3 phospho-smad2 {O-phospho-L-serine at 465, O-phospho-L-serine at 467} + 3 SMAD4
Outputs: p-2S-SMAD2:p-2S-SMAD2:SMAD4
Compartment: cytosol
Where:
  p-2S-SMAD2:p-2S-SMAD2:SMAD4 = complex of 2 phospho-smad2 {O-phospho-L-serine at 465, O-phospho-L-serine at 467}, SMAD4
Evidence (PubMed): 11779503, 15350224, 9311995, 11779505, 9670020, 17272273
Follows, from another pathway: Phosphorylation of SMAD2,3 by Activin:Activin Receptor
Leads on, in another pathway, to: The SMAD2/3:SMAD4 complex transfers to the nucleus; WWTR1 binds SMAD2/3:SMAD4 heterotrimer

(4) Latent TGF-beta-1 is cleaved by FURIN
Inputs: Pre-TGFB1 complex
Outputs: TGF-beta-1:LAP1
Compartment: Golgi lumen
Enzyme or catalyst: FURIN [Golgi membrane], serine-type endopeptidase activity (EC 3.4.21.-)
Where:
  Pre-TGFB1 complex = complex of 2 TGFB1(30-390)
  TGF-beta-1:LAP1 = complex of 2 TGFB1(30-278), TGFB1 homodimer
  TGFB1 homodimer = complex of 2 TGFB1
Evidence (PubMed): 11141505, 7737999, 11390472, 12482908
Leads to: step 5

(5) Secretion and activation of the latent large complex of TGF-beta-1
Inputs: TGF-beta-1:LAP1 [Golgi lumen]
Outputs: TGFB1:LAP1 [extracellular region]
Where:
  TGFB1:LAP1 = complex of Dimeric TGFB1, 2 TGFB1(30-278)
Evidence (PubMed): 15564041, 12482908

(6) LTBP1, LTBP3 bind TGF-Beta
Inputs: 3 LTBP1 + TGFB:LAP
Outputs: LTBP1,LTBP3:TGFB:LAP
Compartment: extracellular region
Where:
  TGFB:LAP = any of TGFB1:LAP1, TGFB2:LAP2
  TGFB2:LAP2 = complex of 2 TGFB2, 2 TGFB2(21-302)
  LTBP1,LTBP3:TGFB:LAP = any of LTBP1:TGFB1:LAP1, LTBP1,LTBP3:TGFB2:LAP2
  LTBP1:TGFB1:LAP1 = complex of LTBP1, TGFB1:LAP1
  LTBP1,LTBP3:TGFB2:LAP2 = complex of LTBP1, TGFB2:LAP2
Evidence (PubMed): 19349279, 21900405, 21175431, 18585707, 19513754, 12429738, 15307633, 10930463, 10646116, 8756760
Leads to: step 7

(7) Latent TGF-beta-1 binds integrins
Inputs: LTBP1:TGFB1:LAP1 [extracellular region] + LAP1 binding-integrins [plasma membrane]
Outputs: LTBP1:TGFB1:LAP1:LAP1-binding integrins [plasma membrane]
Where:
  LAP1 binding-integrins = any of Integrin alphaVbeta1, Integrin alphaVbeta3, Integrin alphaVbeta5, Integrin alphaVbeta6, Integrin alphaVbeta8, Integrin alpha8beta1
  Integrin alphaVbeta1 = complex of ITGB1, ITGAV(31-1048)
  Integrin alphaVbeta3 = complex of ITGAV(31-1048), ITGB3
  Integrin alphaVbeta5 = complex of ITGAV(31-1048), ITGB5
  Integrin alphaVbeta6 = complex of ITGAV(31-1048), ITGB6
  Integrin alphaVbeta8 = complex of ITGAV(31-1048), ITGB8
  Integrin alpha8beta1 = complex of ITGB1, ITGA8(39-1063)
  LTBP1:TGFB1:LAP1:LAP1-binding integrins = complex of LTBP1, LAP1 binding-integrins, TGFB1:LAP1
Evidence (PubMed): 10025398, 12358597, 16877343, 11970960, 12415008, 9725916

(8) Dimeric TGFB1 binds to TGFBR2 homodimer
Inputs: Dimeric TGFB1 [extracellular region] + 2 TGFBR2 [plasma membrane]
Outputs: Dimeric TGFB1:TGFBR2 homodimer [plasma membrane]
Activated by: TGFB1,TGFB2:TGFBR3:TGFBR2 [plasma membrane]
Inhibitors (-): TGFBR3(1-783):TGFB1,TGFB2 [extracellular region]
Where:
  Dimeric TGFB1:TGFBR2 homodimer = complex of TGFBR2 homodimer, Dimeric TGFB1
  TGFBR3(1-783):TGFB1,TGFB2 = complex of TGFB1,TGFB2, TGFBR3(21-851)
  TGFB1,TGFB2 = any of TGFB1, TGFB2
  TGFB1,TGFB2:TGFBR3:TGFBR2 = complex of TGFBR2, TGFB1,TGFB2:TGFBR3
  TGFB1,TGFB2:TGFBR3 = complex of TGFB1,TGFB2, tgfbr3
Evidence (PubMed): 1333888, 8106553, 19720988, 8242743, 7693660, 8391934

(9) TGFBR2 phosphorylates TGFBR1
Inputs: 12 ATP [cytosol] + TGFB1:TGFBR2:TGFBR1 [plasma membrane]
Outputs: 12 ADP [cytosol] + TGFB1:TGFBR2:p-TGFBR1 [plasma membrane]
Enzyme or catalyst: TGFB1:TGFBR2:TGFBR1 [plasma membrane], transforming growth factor beta receptor activity, type II (active unit: TGFBR2 homodimer) (EC 2.7.11.30)
Where:
  TGFB1:TGFBR2:TGFBR1 = complex of TGFBR2 homodimer, Dimeric TGFB1, TGFBR1 homodimer
  TGFBR1 homodimer = complex of 2 TGFBR1
  TGFB1:TGFBR2:p-TGFBR1 = complex of p-TGFBR1, TGFBR2 homodimer, Dimeric TGFB1
Evidence (PubMed): 18469808, 8047140, 8947046

Genes (sub-pathways included) (25): bambi, furin, itga8, itgav, itgb1, itgb3, itgb5, itgb6, itgb8, ltbp1, mtmr4, pmepa1, rps27a, smad2, smad4, smad7, smurf2, strap, tgfb1, tgfb2, tgfbr1, tgfbr2, tgfbr3, uba52, ubc

Pathway: TGF-beta receptor signaling activates SMADs
Reactome R-XTR-2173789; GO: transforming growth factor beta receptor signaling pathway (GO:0007179)

Part of: Signaling by TGF-beta Receptor Complex
Child pathways:
- Downregulation of TGF-beta receptor signaling

Evidence (PubMed): 1333888, 18243111, 20207738, 21423151, 8047140, 9233797, 7737999, 15564041, 12482908, 11100470, 15350224, 8980228, 9311995, 8242743, 9865696, 9346966, 7693660, 8947046, 11779505, 9670020